L-threonine biosynthesis in Hericium alpestre

Class: Amino-acid biosynthesis. Proteins placed by automatic annotation (unreviewed entries).

Sub-pathway: L-threonine from L-aspartate
Step 3 of 5: homoserine dehydrogenase (EC 1.1.1.3). Genes: EWM64_g3933 (A0A4Y9ZZ18)
  L-homoserine + NADP(+) = L-aspartate 4-semialdehyde + NADPH + H(+) [RHEA:15761]

Not placed at a step:
Other members. Genes: EWM64_g6922 (A0A4Y9ZUB3), EWM64_g5583 (A0A4Y9ZY54), EWM64_g2723 (A0A4Z0A5U2)
